# DNA damage response > DNA damage sensing and signalling > DNA damage checkpoint activation > 9-1-1 DNA damage sensor complex

Organism: Elaeis guineensis
Source: MapMan bin assignment (PLAZA 5.0)

DNA damage response > DNA damage sensing and signalling > DNA damage checkpoint activation > 9-1-1 DNA damage sensor complex > component RAD9 (1):
- p5.00_sc00070_p0105

DNA damage response > DNA damage sensing and signalling > DNA damage checkpoint activation > 9-1-1 DNA damage sensor complex > component RAD1-LIKE (1):
p5.00_sc00053_p0064

DNA damage response > DNA damage sensing and signalling > DNA damage checkpoint activation > 9-1-1 DNA damage sensor complex > component HUS1 (1):
p5.00_sc00153_p0030

Identifier: 14.1.3.2
Parent bin: DNA damage response > DNA damage sensing and signalling > DNA damage checkpoint activation
Child terms with annotated genes: DNA damage response > DNA damage sensing and signalling > DNA damage checkpoint activation > 9-1-1 DNA damage sensor complex > component RAD9 (1); DNA damage response > DNA damage sensing and signalling > DNA damage checkpoint activation > 9-1-1 DNA damage sensor complex > component RAD1-LIKE (1); DNA damage response > DNA damage sensing and signalling > DNA damage checkpoint activation > 9-1-1 DNA damage sensor complex > component HUS1 (1)
